Lipid metabolism > phytosterol biosynthesis > phytosterol C4-demethylation complex > sterone ketoreductase component SKR
Capsicum annuum, MapMan bin assignment (PLAZA 5.0)

Identifier: 5.5.2.4
Parent bin: Lipid metabolism > phytosterol biosynthesis > phytosterol C4-demethylation complex

Genes assigned to this bin (3):
- CAN.G628.42
- CAN.G628.44
- CAN.G65.119
